# Sphingolipid metabolism - Sphingomonas aliaeris
KEGG pathway sari00600
Organism: Sphingomonas aliaeris (Prokaryotes > Bacteria > Alphaproteobacteria > Sphingomonas)
Genes are placed on KEGG's reference pathway by orthology. The organism may not use every step.
Class: Metabolism > Lipid metabolism

[Reactions]
  N-Acylsphingosine => Glucosylceramide. UDP-glucose + N-Acylsphingosine <=> UDP + Glucosylceramide (R01497, EC 2.4.1.80). Catalysed by ceramide glucosyltransferase: hpnI (H5J25_10670).
  Lactosylceramide => Glucosylceramide. Lactosylceramide + H2O <=> Glucosylceramide + D-Galactose (R03355, EC 3.2.1.23). Catalysed by beta-galactosidase: H5J25_20355.
